Organism: Physcomitrium patens
Source: MapMan bin assignment (MapMan store resource 542)

Genes assigned to this bin (3):
- pp3c5_26350v3.1
- pp3c5_26340v3.1
- pp3c6_4230v3.1

MapMan bin: Cellular respiration > oxidative phosphorylation > ATP synthase complex > peripheral MF1 subcomplex > subunit beta
Identifier: 2.4.6.2.2
Parent bin: Cellular respiration > oxidative phosphorylation > ATP synthase complex > peripheral MF1 subcomplex
